S-adenosylmethioninamine biosynthesis in Halobacillus karajensis

Class: Amine and polyamine biosynthesis. Proteins placed by automatic annotation (unreviewed entries).

Sub-pathway: S-adenosylmethioninamine from S-adenosyl-L-methionine
Step 1 of 1: adenosylmethionine decarboxylase (EC 4.1.1.50). Genes: speH (BN983_02913, A0A024P6E8)
  S-adenosyl-L-methionine + H(+) = S-adenosyl 3-(methylsulfanyl)propylamine + CO2 [RHEA:15981]
